UDP-alpha-D-glucuronate biosynthesis in Balaenoptera physalus

Class: Nucleotide-sugar biosynthesis. Proteins placed by automatic annotation (unreviewed entries).

Sub-pathway: UDP-alpha-D-glucuronate from UDP-alpha-D-glucose
Step 1 of 1: UDP-glucose 6-dehydrogenase (EC 1.1.1.22). Genes: E2I00_003475 (A0A643C0V5)
  UDP-alpha-D-glucose + 2 NAD(+) + H2O = UDP-alpha-D-glucuronate + 2 NADH + 3 H(+) [RHEA:23596]
